One subsystem of EMBL GEMs Sphingomonas laterariae LNB2, a genome-scale metabolic model of Sphingomonas laterariae LNB2: 12 reactions and 8 genes.
The model file names no subsystems; reactions are grouped by the subsystem or pathway that their identifiers have in BiGG, VMH, KEGG or MetaCyc, so a group may be only a fragment of its pathway.

1. Murein D,D-carboxypeptidase (murein5p3p) (periplasm), EC 3.4.16.4
   H2O + Two linked disacharide pentapeptide and tripeptide murein units (uncrosslinked, middle of chain) -> D-Alanine + Two linked disacharide tetrapeptide and tripeptide murein units (uncrosslinked, middle of chain)  (periplasm)
   Genes: WP_089217963.1

2. Murein L,D-carboxypeptidase (murein4p3p) (periplasm), EC 3.4.17.13
   H2O + Two linked disacharide tetrapeptide and tripeptide murein units (uncrosslinked, middle of chain) -> D-Alanine + Two linked disacharide tripeptide murein units (uncrosslinked, middle of chain)  (periplasm)

3. Murein polymerizing transglycosylase
   2 Undecaprenyl-diphospho-N-acetylmuramoyl-(N-acetylglucosamine)-L-ala-D-glu-meso-2,6-diaminopimeloyl-D-ala-D-ala [cytosol] -> 2 H+ [cytosol] + 2 Undecaprenyl diphosphate [cytosol] + Two linked disacharide pentapeptide murein units (uncrosslinked, middle of chain) [periplasm]
   Genes: WP_089217768.1 or WP_089218184.1 or WP_089219450.1 or WP_089219452.1 or WP_089220039.1 or (WP_089219159.1 and WP_089219452.1)

4. Murein crosslinking transpeptidase 1A:(A2pm->D-ala) (periplasm)
   Two linked disacharide pentapeptide murein units (uncrosslinked, middle of chain) -> D-Alanine + Two disacharide linked murein units, pentapeptide crosslinked tetrapeptide (A2pm->D-ala) (middle of chain)  (periplasm)
   Genes: WP_089217768.1 or WP_089219208.1

5. Murein D,D-carboxypeptidase (murein5px4p) (periplasm), EC 3.4.16.4
   H2O + Two disacharide linked murein units, pentapeptide crosslinked tetrapeptide (A2pm->D-ala) (middle of chain) -> D-Alanine + Two disacharide linked murein units, tetrapeptide corsslinked tetrapeptide (A2pm->D-ala) (middle of chain)  (periplasm)
   Genes: WP_089217963.1

6. Murein crosslinking transpeptidase 1B:(A2pm->A2pm) (periplasm)
   Two linked disacharide pentapeptide murein units (uncrosslinked, middle of chain) -> D-Alanyl-D-alanine + Two disacharide linked murein units, pentapeptide corsslinked tripeptide (A2pm->A2pm) (middle of chain)  (periplasm)
   Genes: WP_089217768.1 or WP_089219208.1

7. Murein D,D-carboxypeptidase (murein5p5p) (periplasm), EC 3.4.16.4
   H2O + Two linked disacharide pentapeptide murein units (uncrosslinked, middle of chain) -> D-Alanine + Two linked disacharide pentapeptide and tetrapeptide murein units (uncrosslinked, middle of chain)  (periplasm)
   Genes: WP_089217963.1

8. Murein D,D-carboxypeptidase (murein5p4p) (periplasm), EC 3.4.16.4
   H2O + Two linked disacharide pentapeptide and tetrapeptide murein units (uncrosslinked, middle of chain) -> D-Alanine + Two linked disacharide tetrapeptide murein units (uncrosslinked, middle of chain)  (periplasm)
   Genes: WP_089217963.1

9. Murein L,D-carboxypeptidase (murein4p4p) (periplasm), EC 3.4.17.13
   H2O + Two linked disacharide tetrapeptide murein units (uncrosslinked, middle of chain) -> D-Alanine + Two linked disacharide tetrapeptide and tripeptide murein units (uncrosslinked, middle of chain)  (periplasm)

10. Murein polymerizing transglycosylase 2 (three linked units)
   Undecaprenyl-diphospho-N-acetylmuramoyl-(N-acetylglucosamine)-L-ala-D-glu-meso-2,6-diaminopimeloyl-D-ala-D-ala [cytosol] + Two linked disacharide pentapeptide murein units (uncrosslinked, middle of chain) [periplasm] -> H+ [cytosol] + Undecaprenyl diphosphate [cytosol] + Three linked disacharide pentapeptide murein units (uncrosslinked, middle of chain) [periplasm]
   Genes: WP_089217768.1 or WP_089219452.1 or (WP_089219159.1 and WP_089219452.1)

11. Murein crosslinking transpeptidase 1A:(A2pm->D-ala) (periplasm)
   Three linked disacharide pentapeptide murein units (uncrosslinked, middle of chain) -> 2 D-Alanine + Three disacharide linked murein units (pentapeptide crosslinked tetrapeptide (A2pm->D-ala) tetrapeptide corsslinked tetrapeptide (A2pm->D-ala)) (middle of chain)  (periplasm)
   Genes: WP_089217768.1 or WP_089219208.1

12. Murein D,D-carboxypeptidase (murein5px4px4p) (periplasm), EC 3.4.16.4
   H2O + Three disacharide linked murein units (pentapeptide crosslinked tetrapeptide (A2pm->D-ala) tetrapeptide corsslinked tetrapeptide (A2pm->D-ala)) (middle of chain) -> D-Alanine + Three disacharide linked murein units (tetrapeptide crosslinked tetrapeptide (A2pm->D-ala) & tetrapeptide corsslinked tetrapeptide (A2pm->D-ala)) (middle of chain)  (periplasm)
   Genes: WP_089217963.1

Subsystem: Murein Biosynthesis